# Higd1a
Organism: Mus musculus (translated from human by orthology)
Evidence: text mining, prediction, high-throughput screens or automatic expansion of pathway diagrams; not curated as such by hand
Identifier: Q9JLR9
Protein name: HIG1 domain family member 1A, mitochondrial

Text-mined or predicted regulation:
- Ar (Androgen receptor) induces transcription of Higd1a [HTRIdb, TFactS, DoRothEA confidence D; PMID 11867260, 20610535]
- Esr1 (Estrogen receptor) regulates transcription of Higd1a [HTRIdb, PAZAR, DoRothEA confidence D; PMID 18414489]
- Hr induces transcription of Higd1a [ExTRI; PMID 3116409]
- Transcription factors without a cited paper, each regulates transcription of Higd1a: Cebpa, Ctcf, E2f1, Ets1, Fos, Foxa1, Spi1, Stat1 [PAZAR, DoRothEA confidence D]; E2f4 [JASPAR, PAZAR, DoRothEA confidence C]; Nfyb [ENCODE-proximal]